A KEGG organism pathway
Organism: Marinobacter similis (Prokaryotes > Bacteria > other Gammaproteobacteria > Marinobacter)
Genes are placed on KEGG's reference pathway by orthology. The organism may not use every step.

Genes
* AU14_03585: 30S ribosomal protein S1 [K02945]
* AU14_16740: 30S ribosomal protein S2 [K02967]
* AU14_13410: 30S ribosomal protein S3 [K02982]
* AU14_13465: 30S ribosomal protein S5 [K02988]
* rpsF (AU14_09060): 30S ribosomal protein S6 [K02990]
* AU14_18800: 30S ribosomal protein S7 [K02992]
* AU14_13450: 30S ribosomal protein S8 [K02994]
* AU14_08680: 30S ribosomal protein S9 [K02996]
* rpsJ (AU14_13375): 30S ribosomal protein S10 [K02946]
* AU14_13490: 30S ribosomal protein S11 [K02948]
* AU14_18795: 30S ribosomal protein S12 [K02950]
* AU14_13485: 30S ribosomal protein S13 [K02952]
* rpsN (AU14_13445): 30S ribosomal protein S14 [K02954]
* AU14_04245: 30S ribosomal protein S15 [K02956]
* AU14_13425: 30S ribosomal protein S17 [K02961]
* rpsR (AU14_09065): 30S ribosomal protein S18 [K02963]
* rpsS (AU14_13400): 30S ribosomal protein S19 [K02965]
* AU14_14080: 30S ribosomal protein S20 [K02968]
* rpsU (AU14_11860): 30S ribosomal protein S21 [K02970]
* AU14_18770: 50S ribosomal protein L1 [K02863]
* AU14_13380: 50S ribosomal protein L3 [K02906]
* rplD (AU14_13385): 50S ribosomal protein L4 [K02926]
* AU14_13440: 50S ribosomal protein L5 [K02931]
* AU14_13455: 50S ribosomal protein L6 [K02933]
* AU14_18780: 50S ribosomal protein L7/L12 [K02935]
* rplI (AU14_09075): 50S ribosomal protein L9 [K02939]
* AU14_18765: 50S ribosomal protein L11 [K02867]
* AU14_08675: 50S ribosomal protein L13 [K02871]
* AU14_13430: 50S ribosomal protein L14 [K02874]
* AU14_13475: 50S ribosomal protein L15 [K02876]
* AU14_13415: 50S ribosomal protein L16 [K02878]
* rplQ (AU14_13505): 50S ribosomal protein L17 [K02879]
* AU14_13460: 50S ribosomal protein L18 [K02881]
* AU14_09465: 50S ribosomal protein L19 [K02884]
* rplT (AU14_16490): 50S ribosomal protein L20 [K02887]
* rplU (AU14_14060): 50S ribosomal protein L21 [K02888]
* AU14_13405: 50S ribosomal protein L22 [K02890]
* AU14_13390: 50S ribosomal protein L23 [K02892]
* rplX (AU14_13435): 50S ribosomal protein L24 [K02895]
* AU14_09195: 50S ribosomal protein L25 [K02897]
* rpmA (AU14_14065): 50S ribosomal protein L27 [K02899]
* rpmB (AU14_08265): 50S ribosomal protein L28 [K02902]
* AU14_13420: 50S ribosomal protein L29 [K02904]
* rpmD (AU14_13470): 50S ribosomal protein L30 [K02907]
* rpmE (AU14_13905): 50S ribosomal protein L31 [K02909]
* rpmF (AU14_14625): 50S ribosomal protein L32 [K02911]
* rpmG (AU14_08260): 50S ribosomal protein L33 [K02913]
* AU14_16485: 50S ribosomal protein L35 [K02916]
* AU14_18930: 16S ribosomal RNA [K01977]
* AU14_18945: 23S ribosomal RNA [K01980]
* AU14_18950: 5S ribosomal RNA [K01985]

The pathway described above: Ribosome - Marinobacter similis
KEGG pathway msx03010
Class: Genetic Information Processing > Translation
